Pathway: Ribosome - Sphingosinicella microcystinivorans
KEGG pathway smic03010
Organism: Sphingosinicella microcystinivorans (Prokaryotes > Bacteria > Alphaproteobacteria > Sphingosinicella)
Genes are placed on KEGG's reference pathway by orthology. The organism may not use every step.
Class: Genetic Information Processing > Translation

## Genes
SmB9_14680: 30S ribosomal protein S1 [K02945]
rpsB (SmB9_27200): 30S ribosomal protein S2 [K02967]
rpsC (SmB9_13040): 30S ribosomal protein S3 [K02982]
rpsD (SmB9_22690): 30S ribosomal protein S4 [K02986]
rpsE (SmB9_13150): 30S ribosomal protein S5 [K02988]
SmB9_03300: hypothetical protein [K02990]
rpsG (SmB9_12940): 30S ribosomal protein S7 [K02992]
rpsH (SmB9_13120): 30S ribosomal protein S8 [K02994]
rpsI (SmB9_28900): 30S ribosomal protein S9 [K02996]
rpsJ (SmB9_12970): 30S ribosomal protein S10 [K02946]
rpsK (SmB9_13260): 30S ribosomal protein S11 [K02948]
rpsL (SmB9_12930): 30S ribosomal protein S12 [K02950]
rpsM (SmB9_13250): 30S ribosomal protein S13 [K02952]
rpsN (SmB9_13110): 30S ribosomal protein S14 [K02954]
rpsO (SmB9_14160): 30S ribosomal protein S15 [K02956]
SmB9_12480: hypothetical protein [K02959]
rpsQ (SmB9_13070): 30S ribosomal protein S17 [K02961]
rpsR (SmB9_03310): 30S ribosomal protein S18 [K02963]
rpsS (SmB9_13020): 30S ribosomal protein S19 [K02965]
rpsT (SmB9_14310): 30S ribosomal protein S20 [K02968]
SmB9_34610: hypothetical protein [K02970]
rplA (SmB9_15860): 50S ribosomal protein L1 [K02863]
rplB (SmB9_13010): 50S ribosomal protein L2 [K02886]
rplC (SmB9_12980): 50S ribosomal protein L3 [K02906]
rplD (SmB9_12990): 50S ribosomal protein L4 [K02926]
rplE (SmB9_13100): 50S ribosomal protein L5 [K02931]
rplF (SmB9_13130): 50S ribosomal protein L6 [K02933]
rplL (SmB9_15880): 50S ribosomal protein L7/L12 [K02935]
rplI (SmB9_03320): 50S ribosomal protein L9 [K02939]
rplJ (SmB9_15870): 50S ribosomal protein L10 [K02864]
rplK (SmB9_15850): 50S ribosomal protein L11 [K02867]
rplM (SmB9_28890): 50S ribosomal protein L13 [K02871]
rplN (SmB9_13080): 50S ribosomal protein L14 [K02874]
rplO (SmB9_13170): 50S ribosomal protein L15 [K02876]
rplP (SmB9_13050): 50S ribosomal protein L16 [K02878]
rplQ (SmB9_13280): 50S ribosomal protein L17 [K02879]
rplR (SmB9_13140): 50S ribosomal protein L18 [K02881]
SmB9_12520: hypothetical protein [K02884]
rplT (SmB9_02920): 50S ribosomal protein L20 [K02887]
SmB9_15640: hypothetical protein [K02888]
rplV (SmB9_13030): 50S ribosomal protein L22 [K02890]
rplW (SmB9_13000): 50S ribosomal protein L23 [K02892]
rplX (SmB9_13090): 50S ribosomal protein L24 [K02895]
rplY (SmB9_04470): 50S ribosomal protein L25 [K02897]
rpmA (SmB9_15630): 50S ribosomal protein L27 [K02899]
rpmB (SmB9_36120): 50S ribosomal protein L28 [K02902]
rpmC (SmB9_13060): 50S ribosomal protein L29 [K02904]
rpmD (SmB9_13160): 50S ribosomal protein L30 [K02907]
rpmE (SmB9_26980): 50S ribosomal protein L31 [K02909]
rpmG (SmB9_19260): 50S ribosomal protein L33 [K02913]
SmB9_15050: hypothetical protein [K02914]
rpmI (SmB9_02930): 50S ribosomal protein L35 [K02916]
rpmJ (SmB9_11040): 50S ribosomal protein L36 [K02919]
SmB9_r00010: 16S ribosomal RNA [K01977]
SmB9_r00020: 23S ribosomal RNA [K01980]
SmB9_r00030: 5S ribosomal RNA [K01985]
